MapMan bin: RNA processing > pre-mRNA splicing > spliceosome-associated non-snRNP factor activities > SMU splicing factor complex > component SMU2
Species: Setaria italica
Database: MapMan bin assignment (PLAZA 5.0)
Identifier: 16.2.6.10.2
Parent bin: RNA processing > pre-mRNA splicing > spliceosome-associated non-snRNP factor activities > SMU splicing factor complex

Genes assigned to this bin (2):
- Seita.8G027800
- Seita.7G322300
